Organism: Prevotella bivia DSM 20514
Category: Metabolite Pathway / Metabolic
Propagated by homology from SMP0001911

Description
Menaquinol biosynthesis starts with chorismate being metabolized into isochorismate through a isochorismate synthase. Isochorismate then interacts with 2-oxoglutare and a hydrogen ion through a 2-succinyl-5-enolpyruvyl-6-hydroxy-3-cyclohexene-1-carboxylate synthase resulting in the release of a carbon dioxide and a 2-succinyl-5-enolpyruvyl-6-hydroxy-3-cyclohexene-1-carboxylate. The latter compound then interacts with (1R,6R)-2-succinyl-6-hydroxy-2,4-cyclohexadiene-1-carboxylate synthase resulting in the release of a pyruvate and a (1R,6R)-6-hydroxy-2-succinylcyclohexa-2,4-diene-1-carboxylate. This compound is the dehydrated through a o-succinylbenzoate synthase resulting in the release of a water molecule and a 2-succinylbenzoate. This compound then interacts with a coenzyme A and an ATP through a o-succinylbenzoate CoA ligase resulting in the release of a diphosphate, a AMP and a succinylbenzoyl-CoA. The latter compound interacts with a hydrogen ion through a 1,4-dihydroxy-2-naphthoyl-CoA synthase resulting in the release of a water molecule or a 1,4-dihydroxy-2-naphthoyl-CoA. This compound then interacts with water through a 1,4-dihydroxy-2-naphthoyl-CoA thioesterase resulting in the release of a coenzyme A, a hydrogen ion and a 1,4-dihydroxy-2-naphthoate. The 1,4-dihydroxy-2-naphthoate can interact with either farnesylfarnesylgeranyl-PP or octaprenyl diphosphate and a hydrogen ion through a 1,4-dihydroxy-2-naphthoate octaprenyltransferase resulting in a release of a carbon dioxide, a pyrophosphate and a demethylmenaquinol-8. This compound then interacts with SAM through a bifunctional 2-octaprenyl-6-methoxy-1,4-benzoquinone methylase and S-adenosylmethionine:2-DMK methyltransferase resulting in a hydrogen ion, a s-adenosyl-L-homocysteine and a menaquinol.

Reactions among these elements
1. 1,4-dihydroxy-2-naphthoate + Hydrogen Ion + Farnesylfarnesylgeranyl-PP => Carbon dioxide + Pyrophosphate + 2-Demethylmenaquinol 8; catalyst: 1,4-dihydroxy-2-naphthoate octaprenyltransferase
2. Octaprenyl diphosphate + 1,4-dihydroxy-2-naphthoate + Hydrogen Ion => Carbon dioxide + Pyrophosphate + 2-Demethylmenaquinol 8; catalyst: 1,4-dihydroxy-2-naphthoate octaprenyltransferase
3. 2-Succinylbenzoyl-CoA + Hydrogen Ion => Water + 1,4-dihydroxy-2-naphthoyl-CoA; catalyst: 1,4-dihydroxy-2-naphthoyl-CoA synthase
4. Chorismate => isochorismate; catalyst: Isochorismate synthase
5. isochorismate + Oxoglutaric acid + Hydrogen Ion => Carbon dioxide + 2-succinyl-5-enolpyruvyl-6-hydroxy-3-cyclohexene-1-carboxylate; catalyst: 2-succinyl-5-enolpyruvyl-6-hydroxy-3-cyclohexene-1-carboxylate synthase

Proteins
Isochorismate synthase; 2-succinyl-5-enolpyruvyl-6-hydroxy-3-cyclohexene-1-carboxylate synthase; Glutamine synthetase; Enolase; 1,4-dihydroxy-2-naphthoate octaprenyltransferase; Methyltransferase; Transcriptional regulator; Oxidoreductase

Genes in the diagram
PrebiDRAFT_1106, menD, PrebiDRAFT_0047, PrebiDRAFT_1109, PrebiDRAFT_0580, menB, PrebiDRAFT_1105, menA, menG, PrebiDRAFT_1582, PrebiDRAFT_1407, PrebiDRAFT_2066

Compounds and other labels in the diagram
(1R,6R)-6-hydroxy-2-succinylcyclohexa-2,4-diene-1-carboxylate; 1,4-dihydroxy-2-naphthoate; 1,4-dihydroxy-2-naphthoyl-CoA; 2-Demethylmenaquinol 8; 2-Demethylmenaquinone 8; 2-succinyl-5-enolpyruvyl-6-hydroxy-3-cyclohexene-1-carboxylate; 2-succinylbenzoate; 2-Succinylbenzoyl-CoA; Acyl-CoA; Adenosine monophosphate; Adenosine triphosphate; Carbon dioxide; Chorismate; Coenzyme A; Farnesylfarnesylgeranyl-PP; Hydrogen; Hydrogen Ion; isochorismate; Menaquinol 8; Octaprenyl diphosphate; Oxoglutaric acid; Protein; Pyrophosphate; Pyruvic acid; S-Adenosylhomocysteine; S-Adenosylmethionine; transcriptional regulator; Water

Pathway: Menaquinol Biosythesis (SMP0463844)